A KEGG organism pathway
Organism: Aliivibrio fischeri MJ11 (Prokaryotes > Bacteria > other Gammaproteobacteria > Aliivibrio)
The steps and any description are KEGG's general ones. This genome's genes are matched to them by orthology.

Genes:
VFMJ11_1642: aspartate racemase [K01779; EC 5.1.1.13]

This pathway is Nonribosomal peptide structures - Aliivibrio fischeri MJ11.
KEGG pathway vfm01054
Class: Metabolism > Metabolism of terpenoids and polyketides
